L-arginine biosynthesis in Companilactobacillus tucceti DSM 20183

Class: Amino-acid biosynthesis. Proteins placed by automatic annotation (unreviewed entries).

Sub-pathway: carbamoyl phosphate from bicarbonate
Step 1 of 1: carbamoyl-phosphate synthase (glutamine-hydrolyzing) (EC 6.3.5.5). Genes: carA (FC72_GL001918, A0A0R1J092)
  hydrogencarbonate + L-glutamine + 2 ATP + H2O = carbamoyl phosphate + L-glutamate + 2 ADP + phosphate + 2 H(+) [RHEA:18633]
  L-glutamine + H2O = L-glutamate + NH4(+) [RHEA:15889]
Step 1 of 1: carbamoyl-phosphate synthase (glutamine-hydrolyzing) (EC 6.3.5.5); carbamoyl-phosphate synthase (ammonia) (EC 6.3.4.16). Genes: carB (FC72_GL001919, A0A0R1J8U8)
  hydrogencarbonate + L-glutamine + 2 ATP + H2O = carbamoyl phosphate + L-glutamate + 2 ADP + phosphate + 2 H(+) [RHEA:18633]
  hydrogencarbonate + NH4(+) + 2 ATP = carbamoyl phosphate + 2 ADP + phosphate + 2 H(+) [RHEA:18029]

Sub-pathway: L-arginine from L-ornithine and carbamoyl phosphate
Step 2 of 3: argininosuccinate synthase (EC 6.3.4.5). Genes: argG (FC72_GL001291, A0A0R1J6I0)
  L-citrulline + L-aspartate + ATP = 2-(N(omega)-L-arginino)succinate + AMP + diphosphate + H(+) [RHEA:10932]
Step 3 of 3: argininosuccinate lyase (EC 4.3.2.1). Genes: argH (FC72_GL001290, A0A0R1J3V9)
  2-(N(omega)-L-arginino)succinate = fumarate + L-arginine [RHEA:24020]
